Tyrosine metabolism - Aminobacter sp. MSH1
KEGG pathway amih00350
Organism: Aminobacter sp. MSH1 (Prokaryotes > Bacteria > Alphaproteobacteria > Aminobacter)
Derived from the reference map by orthology, which does not show that the pathway is active here.
Class: Metabolism > Amino acid metabolism

[Tyrosine degradation, tyrosine => homogentisate (module M00044, partly present)]
(1) L-Tyrosine <=> 3-(4-Hydroxyphenyl)pyruvate. L-Tyrosine + 2-Oxoglutarate <=> 3-(4-Hydroxyphenyl)pyruvate + L-Glutamate (R00734, EC 2.6.1.1, 2.6.1.9). Catalysed by aspartate aminotransferase: CO731_02511; histidinol-phosphate aminotransferase: hisC2_1 (CO731_00367), hisC2_2 (CO731_01721), hisC2_3 (CO731_04366), hisC2_4 (CO731_05419); aspartate aminotransferase: aspC_3 (CO731_05294).
(2) 3-(4-Hydroxyphenyl)pyruvate => Homogentisate. 3-(4-Hydroxyphenyl)pyruvate + Oxygen <=> Homogentisate + CO2 (R02521, EC 1.13.11.27). Catalysed by 4-hydroxyphenylpyruvate dioxygenase: hpd (CO731_05456).
(3) Homogentisate => 4-Maleylacetoacetate. Homogentisate + Oxygen <=> 4-Maleylacetoacetate (R02519, EC 1.13.11.5). Catalysed by homogentisate 1,2-dioxygenase: hmgA (CO731_05460).
(4) 4-Maleylacetoacetate <=> 4-Fumarylacetoacetate (R03181, EC 5.2.1.2). Catalysed by maleylacetoacetate isomerase: nagL (CO731_05462).
(5) 4-Fumarylacetoacetate => Acetoacetate + Fumarate. Acetoacetate + Fumarate <=> 4-Fumarylacetoacetate + H2O (R01364, EC 3.7.1.2). Catalysed by fumarylacetoacetate (FAA) hydrolase: CO731_04090, CO731_05461.

[Further reactions]
* 3,4-Dihydroxy-L-phenylalanine => Dopamine. 3,4-Dihydroxy-L-phenylalanine <=> Dopamine + CO2 (R02080, EC 4.1.1.28). Catalysed by aromatic-L-amino-acid/L-tryptophan decarboxylase: CO731_03441.
* L-Tyrosine => Tyramine. L-Tyrosine <=> Tyramine + CO2 (R00736, EC 4.1.1.28). Catalysed by aromatic-L-amino-acid/L-tryptophan decarboxylase: CO731_03441.
* Tyramine => 4-Hydroxyphenylacetaldehyde. Tyramine + H2O + Oxygen <=> 4-Hydroxyphenylacetaldehyde + Ammonia + Hydrogen peroxide (R02382, EC 1.4.3.4). Catalysed by monoamine oxidase: puo (CO731_00963), CO731_03031.
* 3-Fumarylpyruvate => Pyruvate + Fumarate. 3-Fumarylpyruvate + H2O <=> Fumarate + Pyruvate (R01085, EC 3.7.1.20). Catalysed by fumarylpyruvate hydrolase: nagK_2 (CO731_03082).
* 4-Hydroxyphenylacetate => 3,4-Dihydroxyphenylacetate. 4-Hydroxyphenylacetate + Oxygen + NADH + H+ <=> 3,4-Dihydroxyphenylacetate + NAD+ + H2O (R02698, EC 1.14.14.9). Catalysed by 4-hydroxyphenylacetate 3-monooxygenase: CO731_05316.
* 2,4-Dihydroxyhept-2-enedioate => Succinate semialdehyde. Succinate semialdehyde + Pyruvate <=> 2,4-Dihydroxyhept-2-enedioate (R01647, EC 4.1.2.52). Catalysed by 4-hydroxy-2-oxoheptanedioate aldolase: rhmA (CO731_03074).
* Succinate semialdehyde => Succinate. Succinate semialdehyde + NAD+ + H2O <=> Succinate + NADH + H+ (R00713, EC 1.2.1.16). Catalysed by succinate-semialdehyde dehydrogenase / glutarate-semialdehyde dehydrogenase: araE_1 (CO731_00577), araE_2 (CO731_02617), gabD_2 (CO731_03044).
* Succinate semialdehyde => Succinate. Succinate semialdehyde + NADP+ + H2O <=> Succinate + NADPH + H+ (R00714, EC 1.2.1.16, 1.2.1.79). Catalysed by succinate-semialdehyde dehydrogenase / glutarate-semialdehyde dehydrogenase: araE_1, araE_2, gabD_2.
* Dopamine => 3,4-Dihydroxyphenylacetaldehyde. Dopamine + H2O + Oxygen <=> 3,4-Dihydroxyphenylacetaldehyde + Ammonia + Hydrogen peroxide (R04300, EC 1.4.3.4). Catalysed by monoamine oxidase: puo, CO731_03031.
* 3-Methoxytyramine => 3-Methoxy-4-hydroxyphenylacetaldehyde. 3-Methoxytyramine + H2O + Oxygen <=> 3-Methoxy-4-hydroxyphenylacetaldehyde + Hydrogen peroxide + Ammonia (R04890, EC 1.4.3.4). Catalysed by monoamine oxidase: puo, CO731_03031.
* L-Noradrenaline => 3,4-Dihydroxymandelaldehyde. L-Noradrenaline + H2O + Oxygen <=> 3,4-Dihydroxymandelaldehyde + Ammonia + Hydrogen peroxide (R02532, EC 1.4.3.4). Catalysed by monoamine oxidase: puo, CO731_03031.
* L-Normetanephrine => 3-Methoxy-4-hydroxyphenylglycolaldehyde. L-Normetanephrine + H2O + Oxygen <=> 3-Methoxy-4-hydroxyphenylglycolaldehyde + Ammonia + Hydrogen peroxide (R04893, EC 1.4.3.4). Catalysed by monoamine oxidase: puo, CO731_03031.
* L-Adrenaline => 3,4-Dihydroxymandelaldehyde. L-Adrenaline + H2O + Oxygen <=> 3,4-Dihydroxymandelaldehyde + Methylamine + Hydrogen peroxide (R02919, EC 1.4.3.4). Catalysed by monoamine oxidase: puo, CO731_03031.
* L-Metanephrine => 3-Methoxy-4-hydroxyphenylglycolaldehyde. L-Metanephrine + H2O + Oxygen <=> 3-Methoxy-4-hydroxyphenylglycolaldehyde + Hydrogen peroxide + Methylamine (R04894, EC 1.4.3.4). Catalysed by monoamine oxidase: puo, CO731_03031.
* 3-Hydroxyphenylacetate => 3,4-Dihydroxyphenylacetate. 3-Hydroxyphenylacetate + Oxygen + NADH + H+ <=> 3,4-Dihydroxyphenylacetate + NAD+ + H2O (R03299, EC 1.14.14.9). Catalysed by 4-hydroxyphenylacetate 3-monooxygenase: CO731_05316.
* 3,4-Dihydroxyphenylethyleneglycol <=> 3,4-Dihydroxymandelaldehyde. 3,4-Dihydroxyphenylethyleneglycol + NAD+ <=> 3,4-Dihydroxymandelaldehyde + NADH + H+ (R04880, EC 1.1.1.1). Catalysed by S-(hydroxymethyl)glutathione dehydrogenase / alcohol dehydrogenase: flhA_1 (CO731_01630), flhA_2 (CO731_01952), flhA_4 (CO731_03658); alcohol dehydrogenase, propanol-preferring: CO731_05236.
